One subsystem of 38290.32 (emmamglass/ProbioticsAndWomensHealth), a genome-scale metabolic model of Corynebacterium macginleyi: 5 reactions and 8 genes.
The model file names no subsystems; reactions are grouped by the subsystem or pathway that their identifiers have in BiGG, VMH, KEGG or MetaCyc, so a group may be only a fragment of its pathway.
Identifiers like cgl:NCgl1084 are KEGG genes, often of other species, which seem to stand in for this genome's matching genes.

reaction | equation | compartment | EC | gene rule | PMID
2-Oxoadipate Dehydrogenase Complex | 2-Oxoadipate + NAD + CoA ⇌ Glutaryl-CoA + NADH + CO2 | cytosol | 1.2.4.2, 1.8.1.4, 2.3.1.61 | cgl:NCgl1084 | -
Indole Acetamide Hydrolase | Indole-3-acetamide + H2O → Indoleacetate + NH3 | cytosol | 3.5.1.4 | csp:WM42_1617 or lagg:B0E33_10030 or vei:Veis_0353 | -
Indole-3-acetaldehyde:NAD+ oxidoreductase | Indoleacetaldehyde + H2O + NAD ⇌ NADH + 2 H+ + Indoleacetate | cytosol | 1.2.1.3 | sld:T261_0279 | -
Hydorogen-peroxide:hydrogen-peroxide oxidoreductase | 2 3-Hydroxyanthranilate + 4 O2 → 2 O2- + Cinnavalininate + 2 H2O2 + 2 H+ | cytosol | 1.11.1.21, 1.11.1.6 | rsa:RSal33209_0845 or ccj:UL81_00875 or mma:MM_1950 | -
5-Hydroxyindoleacetaldehyde:NAD+ oxidoreductase | 5-Hydroxyindoleacetaldehyde + H2O + NAD ⇌ 5-Hydroxyindoleacetate + NADH + 2 H+ | cytosol | 1.2.1.3 | sld:T261_0279 | -

Genes: cgl:NCgl1084, csp:WM42_1617, lagg:B0E33_10030, vei:Veis_0353, rsa:RSal33209_0845, ccj:UL81_00875, mma:MM_1950, sld:T261_0279

Subsystem: Tryptophan metabolism